Organism: Deinococcus gobiensis I-0. Proteins placed by automatic annotation (unreviewed entries).

Sub-pathway: CoA from (R)-pantothenate
Step 1 of 5: pantothenate kinase (EC 2.7.1.33). Genes: coaX (DGo_CA2464, H8GS00)
  (R)-pantothenate + ATP = (R)-4'-phosphopantothenate + ADP + H(+) [RHEA:16373]
Step 3 of 5: phosphopantothenoylcysteine decarboxylase (EC 4.1.1.36); phosphopantothenate--cysteine ligase (CTP) (EC 6.3.2.5). Genes: coaBC (DGo_CA2427, H8GRW3)
  N-[(R)-4-phosphopantothenoyl]-L-cysteine + H(+) = (R)-4'-phosphopantetheine + CO2 [RHEA:16793]
  (R)-4'-phosphopantothenate + L-cysteine + CTP = N-[(R)-4-phosphopantothenoyl]-L-cysteine + CMP + diphosphate + H(+) [RHEA:19397]
Step 4 of 5: pantetheine-phosphate adenylyltransferase (EC 2.7.7.3). Genes: kdtB (DGo_CA0954, H8GYV4)
  (R)-4'-phosphopantetheine + ATP + H(+) = 3'-dephospho-CoA + diphosphate [RHEA:19801]
Step 5 of 5: dephospho-CoA kinase (EC 2.7.1.24). Genes: coaE (DGo_CA2202, H8GZ11)
  3'-dephospho-CoA + ATP = ADP + CoA + H(+) [RHEA:18245]

Pathway: coenzyme A biosynthesis (cofactor biosynthesis) in Deinococcus gobiensis I-0.
